NAD(+) biosynthesis in Thalassiosira pseudonana

Class: Cofactor biosynthesis. Proteins placed by automatic annotation (unreviewed entries).

Sub-pathway: NAD(+) from deamido-NAD(+) (L-Gln route)
Step 1 of 1: NAD(+) synthase (glutamine-hydrolyzing) (EC 6.3.5.1). Genes: THAPS_269255 (B5YN79)
  deamido-NAD(+) + L-glutamine + ATP + H2O = L-glutamate + AMP + diphosphate + NAD(+) + H(+) [RHEA:24384]

Sub-pathway: iminoaspartate from L-aspartate (oxidase route)
Step 1 of 1: L-aspartate oxidase (EC 1.4.3.16). Genes: LASPO (THAPSDRAFT_270145, B8CGN4)
  L-aspartate + O2 = iminosuccinate + H2O2 [RHEA:25876]

Sub-pathway: nicotinate D-ribonucleotide from nicotinate
Step 1 of 1: nicotinate phosphoribosyltransferase (EC 6.3.4.21). Genes: THAPSDRAFT_268929 (B8C3C7)
  5-phospho-alpha-D-ribose 1-diphosphate + nicotinate + ATP + H2O = nicotinate beta-D-ribonucleotide + ADP + phosphate + diphosphate [RHEA:36163]

Sub-pathway: nicotinate D-ribonucleotide from quinolinate
Step 1 of 1: nicotinate-nucleotide diphosphorylase (carboxylating) (EC 2.4.2.19). Genes: THAPSDRAFT_36964 (B8CAL4)
  nicotinate beta-D-ribonucleotide + CO2 + diphosphate = quinolinate + 5-phospho-alpha-D-ribose 1-diphosphate + 2 H(+) [RHEA:12733]

Not placed at a step:
Other members. Genes: THAPSDRAFT_261991 (B8C0T0), THAPSDRAFT_bd1793 (B8LE51), THAPSDRAFT_bd1808 (B8LE84)
